A KEGG organism pathway
Organism: Mycolicibacterium mucogenicum (Prokaryotes > Bacteria > Actinomycetota > Mycolicibacterium)
The steps and any description are KEGG's general ones. This genome's genes are matched to them by orthology.
Only part of this genome's gene assignments is listed here.

## Reaction sequence 1
1. Glycine + Lipoylprotein <=> [Protein]-S8-aminomethyldihydrolipoyllysine + CO2 (R03425, EC 1.4.4.2). Catalysed by glycine cleavage system P protein (glycine dehydrogenase): gcvP (C1S78_014100), gcvP (C1S78_015655).
2. [Protein]-S8-aminomethyldihydrolipoyllysine + Tetrahydrofolate <=> Dihydrolipoylprotein + 5,10-Methylenetetrahydrofolate + Ammonia (R04125, EC 2.1.2.10). Catalysed by glycine cleavage system T protein (aminomethyltransferase): gcvT (C1S78_009520), gcvT (C1S78_014105).
3. Dihydrolipoylprotein => Lipoylprotein. Dihydrolipoylprotein + NAD+ <=> Lipoylprotein + NADH + H+ (R03815, EC 1.8.1.4). Catalysed by dihydrolipoyl dehydrogenase: lpdA (C1S78_014130), lpdA (C1S78_024170).
4. From the substrate of step 2: Glycine + Tetrahydrofolate => Ammonia + 5,10-Methylenetetrahydrofolate. Glycine + Tetrahydrofolate + NAD+ <=> 5,10-Methylenetetrahydrofolate + Ammonia + CO2 + NADH + H+ (R01221, EC 1.4.1.27). Catalysed by glycine cleavage system P protein (glycine dehydrogenase): gcvP; dihydrolipoyl dehydrogenase: lpdA; glycine cleavage system T protein (aminomethyltransferase): gcvT; glycine cleavage system H protein: gcvH (C1S78_014110), gcvH (C1S78_015680).

## Reaction sequence 2 (genes listed for only part of it)
1. Betaine => N,N-Dimethylglycine. Reaction R13016.
2. N,N-Dimethylglycine => Sarcosine. Reaction R01564 or R01565 or R13028.
3. Sarcosine => Glycine. Sarcosine + H2O + Oxygen <=> Glycine + Formaldehyde + Hydrogen peroxide (R00610, EC 1.5.3.1). Catalysed by sarcosine oxidase, subunit alpha: C1S78_022390; sarcosine oxidase, subunit gamma: C1S78_022395. Alternatively: Sarcosine + Tetrahydrofolate + Oxygen <=> Glycine + 5,10-Methylenetetrahydrofolate + Hydrogen peroxide (R12967, EC 1.5.3.24). Catalysed by sarcosine oxidase, subunit alpha: C1S78_022390; sarcosine oxidase, subunit gamma: C1S78_022395.
4. Glycine <=> L-Serine. 5,10-Methylenetetrahydrofolate + Glycine + H2O <=> Tetrahydrofolate + L-Serine (R00945, EC 2.1.2.1). Catalysed by glycine hydroxymethyltransferase: C1S78_005290, C1S78_014115, C1S78_022375.
5. L-Serine => Pyruvate. L-Serine <=> Pyruvate + Ammonia (R00220, EC 4.3.1.17, 4.3.1.19). Catalysed by L-serine dehydratase: C1S78_022415; threonine dehydratase: ilvA (C1S78_017250).

## Reaction sequence 3 (genes listed for only part of it)
1. 3-Phospho-D-glycerate <=> 3-Phosphonooxypyruvate. Reaction R01513.
2. 3-Phosphonooxypyruvate <=> O-Phospho-L-serine. O-Phospho-L-serine + 2-Oxoglutarate <=> 3-Phosphonooxypyruvate + L-Glutamate (R04173, EC 2.6.1.52). Catalysed by phosphoserine aminotransferase: C1S78_003545.
3. O-Phospho-L-serine => L-Serine. O-Phospho-L-serine + H2O <=> L-Serine + Orthophosphate (R00582, EC 3.1.3.3). Catalysed by phosphoserine phosphatase: serB (C1S78_017610).

## Further reactions
* 4-Phospho-L-aspartate => L-Aspartate 4-semialdehyde. L-Aspartate 4-semialdehyde + Orthophosphate + NADP+ <=> 4-Phospho-L-aspartate + NADPH + H+ (R02291, EC 1.2.1.11). Catalysed by aspartate-semialdehyde dehydrogenase: C1S78_026830.
* L-Serine + L-Homocysteine => L-Cystathionine. L-Serine + L-Homocysteine <=> L-Cystathionine + H2O (R01290, EC 4.2.1.22). Catalysed by cystathionine beta-synthase: C1S78_005165.
* Aminoacetone => Methylglyoxal. Aminoacetone + H2O + Oxygen <=> Methylglyoxal + Ammonia + Hydrogen peroxide (R02529, EC 1.4.3.21). Catalysed by primary-amine oxidase: C1S78_003695.
* L-Threonine => 2-Oxobutanoate. L-Threonine <=> 2-Oxobutanoate + Ammonia (R00996, EC 4.3.1.19). Catalysed by threonine dehydratase: ilvA.
* L-Serine => L-Cysteine. L-Serine + Hydrogen sulfide <=> L-Cysteine + H2O (R00891, EC 4.2.1.22). Catalysed by cystathionine beta-synthase: C1S78_005165.
* L-Serine => Phosphatidylserine. CDP-diacylglycerol + L-Serine <=> CMP + Phosphatidylserine (R01800, EC 2.7.8.8). Catalysed by CDP-diacylglycerol---serine O-phosphatidyltransferase: pssA (C1S78_024370).
* L-Serine => L-Tryptophan. L-Serine + Indoleglycerol phosphate <=> L-Tryptophan + D-Glyceraldehyde 3-phosphate + H2O (R02722, EC 4.2.1.20). Catalysed by tryptophan synthase alpha chain: C1S78_016995; tryptophan synthase beta chain: trpB (C1S78_017000).
* D-Glycerate => 2-Phospho-D-glycerate. D-Glycerate + ATP <=> 2-Phospho-D-glycerate + ADP (R08572, EC 2.7.1.165). Catalysed by glycerate 2-kinase: C1S78_009550.

This pathway is Glycine, serine and threonine metabolism - Mycolicibacterium mucogenicum.
KEGG pathway mmuc00260
Class: Metabolism > Amino acid metabolism

## Modules complete in this genome
* Glycine cleavage system (M00621)
